A KEGG organism pathway
Organism: Corynebacterium hindlerae (Prokaryotes > Bacteria > Actinomycetota > Corynebacterium)
The steps and any description are KEGG's general ones. This genome's genes are matched to them by orthology.

## Reaction sequence 1
Step 1: 3-Phospho-D-glycerate => 3-Phosphonooxypyruvate. 3-Phospho-D-glycerate + NAD+ <=> 3-Phosphonooxypyruvate + NADH + H+ (R01513, EC 1.1.1.95). Catalysed by D-3-phosphoglycerate dehydrogenase / 2-oxoglutarate reductase: J5O04_09080.
Step 2: 3-Phosphonooxypyruvate => O-Phospho-L-serine. O-Phospho-L-serine + 2-Oxoglutarate <=> 3-Phosphonooxypyruvate + L-Glutamate (R04173, EC 2.6.1.52). Catalysed by phosphoserine aminotransferase: serC (J5O04_05095).
Step 3: O-Phospho-L-serine => L-Serine. O-Phospho-L-serine + H2O <=> L-Serine + Orthophosphate (R00582, EC 3.1.3.3). Catalysed by phosphoserine phosphatase: serB (J5O04_11580).

## Reaction sequence 2 (genes listed for only part of it)
Step 1: D-Ribulose 5-phosphate + Formaldehyde => D-arabino-Hex-3-ulose 6-phosphate. Reaction R05338. No gene is listed for this step.
Step 2: D-arabino-Hex-3-ulose 6-phosphate => D-Fructose 6-phosphate. Reaction R05339. No gene is listed for this step.
Step 3: D-Fructose 6-phosphate => D-Fructose 1,6-bisphosphate. ATP + D-Fructose 6-phosphate <=> ADP + D-Fructose 1,6-bisphosphate (R00756, EC 2.7.1.11). Catalysed by ATP-dependent phosphofructokinase / diphosphate-dependent phosphofructokinase: J5O04_09160.
Step 4: D-Fructose 1,6-bisphosphate <=> D-Glyceraldehyde 3-phosphate. D-Fructose 1,6-bisphosphate <=> Glycerone phosphate + D-Glyceraldehyde 3-phosphate (R01068, EC 4.1.2.13). Catalysed by fructose-bisphosphate aldolase, class II: fbaA (J5O04_00010).

## Further reactions
* Glycine => L-Serine. 5,10-Methylenetetrahydrofolate + Glycine + H2O <=> Tetrahydrofolate + L-Serine (R00945, EC 2.1.2.1). Catalysed by glycine hydroxymethyltransferase: J5O04_05890.
* 2-Phospho-D-glycerate <=> Phosphoenolpyruvate. 2-Phospho-D-glycerate <=> Phosphoenolpyruvate + H2O (R00658, EC 4.2.1.11). Catalysed by enolase 1/2/3: eno (J5O04_05810).
* Oxaloacetate => (S)-Malate. (S)-Malate + NAD+ <=> Oxaloacetate + NADH + H+ (R00342, EC 1.1.1.37). Catalysed by malate dehydrogenase: J5O04_11135.
* Acetate <=> Acetyl phosphate. ATP + Acetate <=> ADP + Acetyl phosphate (R00315, EC 2.7.2.1). Catalysed by acetate kinase: J5O04_12425.
* Acetyl phosphate <=> Acetyl-CoA. Acetyl-CoA + Orthophosphate <=> CoA + Acetyl phosphate (R00230, EC 2.3.1.8). Catalysed by phosphate acetyltransferase: pta (J5O04_12430).
* Acetate <=> Acetyl-CoA. ATP + Acetate + CoA <=> AMP + Diphosphate + Acetyl-CoA (R00235, EC 6.2.1.1). Catalysed by acetyl-CoA synthetase: J5O04_00290.
* (2R)-3-Sulfolactate => 3-Sulfopyruvate. (2R)-3-Sulfolactate + NAD+ <=> 3-Sulfopyruvate + NADH + H+ (R07136, EC 1.1.1.37). Catalysed by malate dehydrogenase: J5O04_11135.
* D-Fructose 1,6-bisphosphate => D-Fructose 6-phosphate. D-Fructose 1,6-bisphosphate + H2O <=> D-Fructose 6-phosphate + Orthophosphate (R00762, EC 3.1.3.11). Catalysed by fructose-1,6-bisphosphatase II: glpX (J5O04_05965).
* L-Serine => 5,10-Methylenetetrahydromethanopterin. L-Serine + 5,6,7,8-Tetrahydromethanopterin <=> 5,10-Methylenetetrahydromethanopterin + Glycine + H2O (R09099, EC 2.1.2.1). Catalysed by glycine hydroxymethyltransferase: J5O04_05890.
* 2-Phospho-D-glycerate <=> 3-Phospho-D-glycerate (R01518, EC 5.4.2.11). Catalysed by 2,3-bisphosphoglycerate-dependent phosphoglycerate mutase: J5O04_03070.

## Compounds on the reference map, across all species
CO2; Pyruvate; Acetyl-CoA; Acetate; Oxaloacetate; Glycine; Glyoxylate; Formate; L-Serine; Formaldehyde; Phosphoenolpyruvate; L-Tyrosine; D-Fructose 6-phosphate; Tetrahydrofolate; Glycerone phosphate; D-Glyceraldehyde 3-phosphate; Methanol; 5,10-Methylenetetrahydrofolate; (S)-Malate; Hydroxypyruvate; Glycerone; 3-Phospho-D-glycerate; D-Ribulose 5-phosphate; Methylamine; Acetyl phosphate; D-Xylulose 5-phosphate; CO; D-Glycerate; 2-Oxoadipate; D-Fructose 1,6-bisphosphate; Tyramine; Dimethylamine; Trimethylamine; Sulfoacetaldehyde; 2-Phospho-D-glycerate; Methanofuran; Coenzyme F420; Formylmethanofuran; O-Phospho-L-serine; S-Formylglutathione; N-Methyl-L-glutamate; Reduced coenzyme F420; Trimethylamine N-oxide; 5,6,7,8-Tetrahydromethanopterin; 5-Formyl-5,6,7,8-tetrahydromethanopterin; Methane; 3-Phosphonooxypyruvate; Coenzyme M; 2-(Methylthio)ethanesulfonate; 5,10-Methenyltetrahydromethanopterin; L-Malyl-CoA; 5,10-Methylenetetrahydromethanopterin; 5-Methyl-5,6,7,8-tetrahydromethanopterin; Coenzyme B; 5-Amino-6-(1-D-ribitylamino)uracil; Coenzyme M 7-mercaptoheptanoylthreonine-phosphate heterodisulfide; 3-Sulfopyruvate; D-arabino-Hex-3-ulose 6-phosphate; (2R)-O-Phospho-3-sulfolactate; (2R)-3-Sulfolactate; S-(Hydroxymethyl)glutathione; (R)-(Homo)2-citrate; 2-Oxopimelate; 2-Oxosuberate; 7-Oxoheptanoic acid; 7-Mercaptoheptanoic acid; 7-Mercaptoheptanoylthreonine; (-)-threo-Iso(homo)2-citrate; (R)-(Homo)3-citrate; (-)-threo-Iso(homo)3-citrate; 5-Methyl-H4SPT; Tetrahydrosarcinapterin; Coenzyme F420-3; Coenzyme F420-1; Coenzyme F420-0; 7,8-Didemethyl-8-hydroxy-5-deazariboflavin; (2S)-Lactyl-2-diphospho-5'-guanosine; (2S)-2-Phospholactate; cis-(Homo)2-aconitate; cis-(Homo)3-aconitate; gamma-Glutamyltyramine; (5-Formylfuran-3-yl)methyl phosphate; [5-(Aminomethyl)furan-3-yl]methyl phosphate; [5-(Aminomethyl)furan-3-yl]methyl diphosphate; (4-{4-[2-(gamma-L-Glutamylamino)ethyl]phenoxymethyl}furan-2-yl)methanamine; 5-Amino-5-(4-hydroxybenzyl)-6-(D-ribitylimino)-5,6-dihydrouracil; Dehydro coenzyme F420-0; Enolpyruvoyl-2-diphospho-5'-guanosine

Name of this pathway: Methane metabolism - Corynebacterium hindlerae
KEGG pathway chin00680
Class: Metabolism > Energy metabolism

Methane is metabolized principally by methanotrophs and methanogens in the global carbon cycle. Methanotrophs consume methane as the only source of carbon, while methanogens produce methane as a metabolic byproduct. Methylotrophs, which are microorganisms that can obtain energy for growth by oxidizing one-carbon compounds, such as methanol and methane, are situated between methanotrophs and methanogens. Methanogens can obtain energy for growth by converting a limited number of substrates to methane under anaerobic conditions. Three types of methanogenic pathways are known: CO2 to methane, methanol to methane, and acetate to methane. Methanogens use 2-mercaptoethanesulfonate (CoM; coenzyme M) as the terminal methyl carrier in methanogenesis and have four enzymes for CoM biosynthesis. Coenzyme B-Coenzyme M heterodisulfide reductase (Hdr), requiring for the final reaction steps of methanogenic pathway, is divided into two types: cytoplasmic HdrABC in most methanogens and membrane-bound HdrED in Methanosarcina species. In methanotrophs and methyltrophs methane is oxidized to form formaldehyde, which is at the diverging point for further oxidation to CO2 for energy source and assimilation for biosynthesis. There are three pathways that convert formaldehyde to C2 or C3 compounds: serine pathway, ribulose monophosphate pathway, and xylulose monophosphate pathway. The first two pathways are found in prokaryotes and the third is found in yeast. As a special case of methylotrophs, various amines can be used as carbon sources in trimethylamine metabolism.

## Modules complete in this genome
* Serine biosynthesis, glycerate-3P => serine (M00020)

## Related pathways
* Glycolysis / Gluconeogenesis; Pentose phosphate pathway; Glycine, serine and threonine metabolism; Lysine biosynthesis; Glyoxylate and dicarboxylate metabolism; Other carbon fixation pathways; Riboflavin metabolism; Folate biosynthesis; Nitrogen metabolism; Sulfur metabolism
